Organism: Avicennia marina
Source: MapMan bin assignment (PLAZA 5.0)

Genes assigned to this bin (1):
- MSTRG.389

MapMan bin: Protein biosynthesis > ribosome biogenesis > rRNA biosynthesis > post-transcriptional rRNA modification > pseudouridylation > rRNA pseudouridine synthase (RsuA)
Identifier: 17.1.1.2.2.2
Parent bin: Protein biosynthesis > ribosome biogenesis > rRNA biosynthesis > post-transcriptional rRNA modification > pseudouridylation
